Organism: Pistacia vera

Inferred computationally, by protein orthology, from the curated rice pathway; names of forms and residue numbers follow that pathway's proteins.

Steps, following the curated links (steps without a link are placed after those that make their inputs):

Step 1: Formation of L-Gln from L-Glu in plastid
Equation: ATP + L-Glu + NH3 -> ADP + L-Gln + Pi
Takes place in: plastid stroma
Catalyst: LOC116106872, glutamine synthetase activity (EC 6.3.1.2)
Where:
  L-Glu = L-glutamate(1-)
  L-Gln = L-glutamine zwitterion
Next: step 2, step 3

Step 2: Conversion of L-Gln to L-Glu catalyzed by NADH-GOGAT
Equation: NADH + H+ + 2OG + L-Gln -> NAD+ + L-Glu
Takes place in: plastid stroma
Catalyst: LOC116133280 [chloroplast stroma], glutamate synthase (NADH) activity (EC 1.4.1.14)
Where:
  2OG = 2-oxoglutarate(2-)

Step 3: Conversion of L-Gln to L-Glu catalyzed by Fd-GOGAT
Equation: 2OG + a reduced ferredoxin + L-Gln -> an oxidized ferredoxin + L-Glu
Takes place in: plastid stroma
Catalyst: LOC116132388 [chloroplast stroma], glutamate synthase (ferredoxin) activity (EC 1.4.7.1)

Step 4: Formation of L-Gln from L-Glu in cytosol
Equation: NH3 + ATP + L-Glu -> ADP + L-Gln + Pi
Takes place in: cytosol
Catalyst: glutamate-ammonia ligase, glutamine synthetase activity (EC 6.3.1.2)
Where:
  glutamate-ammonia ligase = any of EVM0003337, Homologues of glutamate-ammonia ligase
  Homologues of glutamate-ammonia ligase = any of EVM0009712, EVM0010228, LOC116120074, LOC116130797
Leads on, in another pathway, to: L-glutamine+2-oxaloglutarate+ 2 reduced ferredoxins->2 L-glutamate+2 oxidized ferredoxins; glutamate synthesis (NADH dependent) plastidic

Members (8): EVM0003337, EVM0009712, EVM0010228, LOC116106872, LOC116120074, LOC116130797, LOC116132388, LOC116133280

Pathway: Ammonia assimilation cycle
Plant Reactome R-PVE-1119443; GO: ammonia assimilation cycle (GO:0019676)

Parent pathway: Inorganic nutrients metabolism